Organism: Lotus japonicus
Source: MapMan bin assignment (PLAZA 5.0)

Genes assigned to this bin (2):
- Lj6g0028194
- LjContig00272g0009776

MapMan bin: Vesicle trafficking > endocytic trafficking > ESCRT-mediated sorting > VPS4-VTA1 ESCRT-disassembly complex > regulatory component VTA1
Identifier: 22.4.1.4.2
Parent bin: Vesicle trafficking > endocytic trafficking > ESCRT-mediated sorting > VPS4-VTA1 ESCRT-disassembly complex
